Organism: Trochodendron aralioides
Source: MapMan bin assignment (PLAZA 5.0)

Genes assigned to this bin (2):
- TAR625G0500
- TAR625G0939

MapMan bin: Protein homeostasis > ubiquitin-proteasome system > ubiquitin-fold protein conjugation > ubiquitin conjugation (ubiquitylation) > ubiquitin-ligase E3 activities > RING-domain E3 ligase activities > RING-H2-class ligase activities > ubiquitin protein ligase (BRIZ)
Identifier: 19.2.2.1.4.3.3.4
Parent bin: Protein homeostasis > ubiquitin-proteasome system > ubiquitin-fold protein conjugation > ubiquitin conjugation (ubiquitylation) > ubiquitin-ligase E3 activities > RING-domain E3 ligase activities > RING-H2-class ligase activities
